Pathway: Nicotinate and nicotinamide metabolism - Neobacillus novalis
KEGG pathway nnv00760
Organism: Neobacillus novalis (Prokaryotes > Bacteria > Bacilli > Neobacillus)
Projected from a reference pathway through KEGG orthologs, so not all of it need apply to this organism.
Class: Metabolism > Metabolism of cofactors and vitamins

## NAD biosynthesis, aspartate => quinolinate => NAD (module M00115, complete in this genome)
1. L-Aspartate => Iminoaspartate. L-Aspartate + Oxygen <=> Iminoaspartate + Hydrogen peroxide (R00481, EC 1.4.3.16). Catalysed by L-aspartate oxidase: nadB (QNH39_03995).
2. Iminoaspartate => Quinolinate. Quinolinate + 2 H2O + Orthophosphate <=> Iminoaspartate + Glycerone phosphate (R04292, EC 2.5.1.72). Catalysed by quinolinate synthase: nadA (QNH39_04005).
3. Quinolinate => Nicotinate D-ribonucleotide. Nicotinate D-ribonucleotide + Diphosphate + CO2 <=> Quinolinate + 5-Phospho-alpha-D-ribose 1-diphosphate (R03348, EC 2.4.2.19). Catalysed by nicotinate-nucleotide pyrophosphorylase (carboxylating): nadC (QNH39_04000).
4. Nicotinate D-ribonucleotide <=> Deamino-NAD+. ATP + Nicotinate D-ribonucleotide <=> Diphosphate + Deamino-NAD+ (R03005, EC 2.7.7.18). Catalysed by nicotinate-nucleotide adenylyltransferase: QNH39_19355.
5. Deamino-NAD+ => NAD+. ATP + Deamino-NAD+ + Ammonia <=> AMP + Diphosphate + NAD+ (R00189, EC 6.3.1.5). Catalysed by NAD+ synthase: nadE (QNH39_22330).

## Further reactions
* Succinate semialdehyde => Succinate. Succinate semialdehyde + NAD+ + H2O <=> Succinate + NADH + H+ (R00713, EC 1.2.1.16). Catalysed by succinate-semialdehyde dehydrogenase / glutarate-semialdehyde dehydrogenase: QNH39_21375.
* Succinate semialdehyde => Succinate. Succinate semialdehyde + NADP+ + H2O <=> Succinate + NADPH + H+ (R00714, EC 1.2.1.16, 1.2.1.79). Catalysed by succinate-semialdehyde dehydrogenase / glutarate-semialdehyde dehydrogenase: QNH39_21375.
* Nicotinate D-ribonucleotide <=> Nicotinate. Nicotinate D-ribonucleotide + Diphosphate + ADP + Orthophosphate <=> Nicotinate + 5-Phospho-alpha-D-ribose 1-diphosphate + ATP + H2O + H+ (R01724, EC 6.3.4.21). Catalysed by nicotinate phosphoribosyltransferase: QNH39_02610.
* Nicotinate D-ribonucleotide => Nicotinate D-ribonucleoside. Nicotinate D-ribonucleotide + H2O <=> Nicotinate D-ribonucleoside + Orthophosphate (R03346, EC 3.1.3.5). Catalysed by 2',3'-cyclic-nucleotide 2'-phosphodiesterase / 3'-nucleotidase / 5'-nucleotidase: QNH39_22920, QNH39_24425.
* Nicotinate D-ribonucleoside <=> Nicotinate. Nicotinate D-ribonucleoside + Orthophosphate <=> Nicotinate + alpha-D-Ribose 1-phosphate + H+ (R02295, EC 2.4.2.1). Catalysed by purine-nucleoside phosphorylase: QNH39_17850; purine-nucleoside phosphorylase: deoD (QNH39_16735), deoD (QNH39_04680).
* Nicotinamide D-ribonucleotide <=> NAD+. ATP + Nicotinamide D-ribonucleotide <=> Diphosphate + NAD+ (R00137, EC 2.7.7.18). Catalysed by nicotinate-nucleotide adenylyltransferase: QNH39_19355.
* NAD+ => NADP+. ATP + NAD+ <=> ADP + NADP+ (R00104, EC 2.7.1.23). Catalysed by NAD+ kinase: QNH39_20435, QNH39_08080.
* Nicotinamide D-ribonucleotide => Nicotinamide-beta-riboside. Nicotinamide D-ribonucleotide + H2O <=> Nicotinamide-beta-riboside + Orthophosphate (R02323, EC 3.1.3.5). Catalysed by 2',3'-cyclic-nucleotide 2'-phosphodiesterase / 3'-nucleotidase / 5'-nucleotidase: QNH39_22920, QNH39_24425.
* Nicotinamide-beta-riboside <=> Nicotinamide. Nicotinamide-beta-riboside + Orthophosphate <=> Nicotinamide + alpha-D-Ribose 1-phosphate (R02294, EC 2.4.2.1). Catalysed by purine-nucleoside phosphorylase: QNH39_17850; purine-nucleoside phosphorylase: deoD.

## Modules complete in this genome
* NAD biosynthesis, aspartate => quinolinate => NAD (M00115)
